S-(6-hydroxy-4-methylhexan-4-yl)-L-cysteinylglycine degradation

Organism: Bifidobacterium breve 689b
Source: Bifidobacterium_breve_689b_PGDB PathoLogic 1.0 (computationally predicted pathway/genome database)

Identifier: PWY-8302
Synonyms: Cys-Gly-3M3SH degradation
Pathway class: Secondary Metabolite Degradation
Evidence: computational

Reaction steps:
1. S-(6-hydroxy-4-methylhexan-4-yl)-L-cysteinylglycine [out] + H+ [out] => S-(6-hydroxy-4-methylhexan-4-yl)-L-cysteinylglycine [in] + H+ [in] (RXN-22550)
   no enzyme is linked to this step in the database
2. S-(6-hydroxy-4-methylhexan-4-yl)-L-cysteinylglycine + H2O => S-(6-hydroxy-4-methylhexan-4-yl)-L-cysteine + glycine (EC 3.4.13.23; RXN-19543)
   no enzyme is linked to this step in the database
3. S-(6-hydroxy-4-methylhexan-4-yl)-L-cysteine + H2O => 3-methyl-3-sulfanylhexan-1-ol + pyruvate + ammonium (EC 4.4.1.13; RXN-19544)
   enzyme: Cystathionine beta-lyase PatB, encoded by patB (KFKCNJGC_00847)
   enzyme: Cystathionine beta-lyase, encoded by metC (KFKCNJGC_00659)

Genes (2): patB, metC
